Target: Egflam
Organism: Rattus norvegicus (translated from human by orthology)
Identifier: A0A8I6GJD5

Regulation collected from pathway and interaction resources:
A0A0G2JSI8 regulates transcription of Egflam [HTRIdb; PMID 20610535]